AGORA2 Lactobacillus plantarum ZJ316: Methionine and cysteine metabolism
Organism: Lactobacillus plantarum ZJ316
27 reactions and 45 genes.
Reactions are grouped by the subsystem they have in other AGORA2 strains.

1. homoserine O-trans-acetylase (HSERTA), EC 2.3.1.31
   Acetyl-CoA + L-homoserine ⇌ O-Acetyl-L-homoserine + CoA  (cytoplasm)
   Genes: ZJ316_RS03215

2. O-acetylhomoserine (thiol)-lyase (AHSERL2), EC 2.5.1.49
   O-Acetyl-L-homoserine + Hydrogen sulfide → Acetate + H+ + L-homocysteine  (cytoplasm)
   Genes: 1284663.3.2431.peg

3. O-Acetyl-L-homoserine acetate-lyase (AHSERL3), EC 2.5.1.49
   O-Acetyl-L-homoserine + Reduced thioredoxin + thiosulfate(2-) ⇌ Acetate + H+ + L-homocysteine + Sulfite + Oxidized thioredoxin  (cytoplasm)
   Genes: ZJ316_RS11880

4. cysteine synthase (Thiosulfate) (CYSS3r), EC 2.5.1.47
   O-Acetyl-L-serine + Reduced thioredoxin + thiosulfate(2-) ⇌ Acetate + L-cysteine + H+ + Sulfite + Oxidized thioredoxin  (cytoplasm)
   Genes: WP_015379705.1

5. Cysteine Desulfhydrase (CYSDS), EC 4.4.1.1
   L-cysteine + H2O → Hydrogen sulfide + Ammonium + Pyruvate  (cytoplasm)
   Genes: ZJ316_RS02170

6. cysteine synthase (CYSS), EC 2.5.1.47
   O-Acetyl-L-serine + Hydrogen sulfide → Acetate + L-cysteine + H+  (cytoplasm)
   Genes: 1284663.3.454_8.peg

7. O-Acetyl-L-homoserine succinate-lyase (adding cysteine) (METB1), EC 2.5.1.48
   O-Acetyl-L-homoserine + L-cysteine → Acetate + L-cystathionine + H+  (cytoplasm)
   Genes: 1284663.3.2503.peg

8. Cystathionine G-Lyase (CYSTGL), EC 4.4.1.1
   L-cystathionine + H2O → 2-Oxobutanoate + L-cysteine + Ammonium  (cytoplasm)
   Genes: ZJ316_RS02170

9. O-succinylhomoserine lyase reversible (SHSL1r), EC 4.2.99.9
   L-cysteine + O-Succinyl-L-homoserine ⇌ L-cystathionine + H+ + Succinate  (cytoplasm)
   Genes: WP_013355804.1 or ZJ316_RS12200

10. O-succinylhomoserine lyase (H2S), irreversible (SHSL2), EC 4.2.99.9
   Hydrogen sulfide + O-Succinyl-L-homoserine → H+ + L-homocysteine + Succinate  (cytoplasm)
   Genes: ZJ316_RS11880

11. Adenosylhomocysteinase (AHC), EC 3.3.1.1
   S-Adenosyl-L-homocysteine + H2O ⇌ Adenosine + L-homocysteine  (cytoplasm)
   Genes: C7M33_RS02085 [WP_003642674.1]

12. Cystathionine Beta-Synthase (CYSTS), EC 4.2.1.22
   L-homocysteine + L-serine → L-cystathionine + H2O  (cytoplasm)
   Genes: 1284663.3.454_8.peg

13. homocysteine S-methyltransferase (HCYSMT), EC 2.1.1.10
   S-Adenosyl-L-methionine + L-homocysteine → S-Adenosyl-L-homocysteine + H+ + L-methionine  (cytoplasm)
   Genes: 1284663.3.1297.peg

14. Methyltransferase (5MTHCYST), EC 2.1.1.-
   5 Methyltetrahydropteroyltri L glutamate + S-Adenosyl-L-homocysteine + H+ ⇌ S-Adenosyl-L-methionine + Tetrahydropteroyltri L glutamate  (cytoplasm)
   Genes: WP_015380201.1 or ZJ316_RS08800 or C7M33_RS14125 [WP_003640567.1] or ZJ316_RS06905

15. S-adenosyl-L-methionine:S-adenosyl-L-methionine 3-amino-3-carboxypropyltransferase (AMTH3A3CPT)
   3 S-Adenosyl-L-methionine ⇌ 3 5-Methylthioadenosine + 4 H+ + Nicotianamine  (cytoplasm)
   Genes: WP_015379705.1

16. S-adenosylhomocysteine nucleosidase reversible (AHCYSNS_r), EC 3.2.2.9
   S-Adenosyl-L-homocysteine + H2O ⇌ Adenine + S-Ribosyl-L-homocysteine  (cytoplasm)
   Genes: ZJ316_RS10405 and ZJ316_RS10405

17. S-ribosylhomocysteine cleavage enzyme (RHCCE), EC 4.4.1.21
   S-Ribosyl-L-homocysteine → 4,5-dihydroxy-2,3-pentanedione + L-homocysteine  (cytoplasm)
   Genes: ZJ316_RS04015 or C7M33_RS09420 [WP_003641031.1]

18. Homocysteine Methyltransferase (HCYSMT2), EC 2.1.1.10
   L-homocysteine + S-Methyl-L-methionine → H+ + 2 L-methionine  (cytoplasm)
   Genes: WP_015380125.1 or ZJ316_RS06380

19. Methionine Adenosyltransferase (METAT), EC 2.5.1.6
   ATP + H2O + L-methionine → S-Adenosyl-L-methionine + phosphate + Diphosphate  (cytoplasm)
   Genes: ZJ316_RS06395

20. L-methionine-S-oxide reductase, reversible (METSOXR1r), EC 1.8.4.13, 1.8.4.14
   L-Methionine Sulfoxide + Reduced thioredoxin ⇌ H2O + L-methionine + Oxidized thioredoxin  (cytoplasm)
   Genes: ZJ316_RS09360 or ZJ316_RS06550 or ZJ316_RS08720

21. 5 methyltetrahydropteroyltriglutamate homocysteine S methyltransferase (MTHPTGHM), EC 2.1.1.14
   5 Methyltetrahydropteroyltri L glutamate + L-homocysteine → L-methionine + Tetrahydropteroyltri L glutamate  (cytoplasm)
   Genes: 1284663.3.1405_18.peg

22. homoserine O-succinyltransferase (HSST), EC 2.3.1.46
   L-homoserine + Succinyl-CoA → CoA + O-Succinyl-L-homoserine  (cytoplasm)
   Genes: 1284663.3.2432.peg

23. O-succinylhomoserine lyase (elimination) (SHSL4)
   H2O + O-Succinyl-L-homoserine → 2-Oxobutanoate + H+ + Ammonium + Succinate  (cytoplasm)
   Genes: WP_013355804.1 or ZJ316_RS12200

24. 3-Mercaptolactate:NAD+ Oxidoreductase (MCLOR), EC 1.1.1.27
   3-Mercaptolactate + NAD+ ⇌ H+ + 3-mercaptopyruvate + NADH  (cytoplasm)
   Genes: ZJ316_RS11215 or WP_015379746.1 or C7M33_RS01405 [WP_003641455.1] or WP_003644108.1 or ZJ316_RS03250 or ZJ316_RS05435 or ZJ316_RS10285 or ZJ316_RS02595 or WP_003642078.1

25. Serine acetyltransferase (EC 2.3.1.30) (SERATi)
   Acetyl-CoA + L-serine → O-Acetyl-L-serine + CoA  (cytoplasm)
   Genes: 1284663.3.1890_4.peg or 1284663.3.2219_3.peg or 1284663.3.2611_4.peg or 1284663.3.2695_4.peg or 1284663.3.2931_2.peg or 1284663.3.452_1.peg or 1284663.3.562_4.peg

26. 2-keto-4-methylthiobutyrate transamination (UNK3), EC 2.6.1.5, 2.6.1.57
   2-keto-4-methylthiobutyrate + L-glutamate → 2-Oxoglutarate + L-methionine  (cytoplasm)
   Genes: ZJ316_RS02555

27. L-Serine Ammonia-Lyase Ec:4.3.1.17 (r0060)
   L-serine → Ammonium + Pyruvate  (cytoplasm)
   Genes: ZJ316_RS03100 and ZJ316_RS03095

Genes: WP_015380201.1, ZJ316_RS08800, C7M33_RS14125, ZJ316_RS06905, C7M33_RS02085, ZJ316_RS10405, 1284663.3.2431.peg, ZJ316_RS11880, WP_015379705.1, ZJ316_RS02170, 1284663.3.454_8.peg, 1284663.3.1297.peg, WP_015380125.1, ZJ316_RS06380, ZJ316_RS03215, 1284663.3.2432.peg, ZJ316_RS11215, WP_015379746.1, C7M33_RS01405, WP_003644108.1, ZJ316_RS03250, ZJ316_RS05435, ZJ316_RS10285, ZJ316_RS02595, WP_003642078.1, ZJ316_RS06395, 1284663.3.2503.peg, ZJ316_RS09360, ZJ316_RS06550, ZJ316_RS08720, 1284663.3.1405_18.peg, ZJ316_RS04015, C7M33_RS09420, 1284663.3.1890_4.peg, 1284663.3.2219_3.peg, 1284663.3.2611_4.peg, 1284663.3.2695_4.peg, 1284663.3.2931_2.peg, 1284663.3.452_1.peg, 1284663.3.562_4.peg, WP_013355804.1, ZJ316_RS12200, ZJ316_RS02555, ZJ316_RS03100, ZJ316_RS03095